CDP-diacylglycerol biosynthesis in Heliocybe sulcata

Class: Phospholipid metabolism. Proteins placed by automatic annotation (unreviewed entries).

Sub-pathway: CDP-diacylglycerol from sn-glycerol 3-phosphate
Step 3 of 3: phosphatidate cytidylyltransferase (EC 2.7.7.41). Genes: OE88DRAFT_1711301 (A0A5C3N9H6)
  a 1,2-diacyl-sn-glycero-3-phosphate + CTP + H(+) = a CDP-1,2-diacyl-sn-glycerol + diphosphate [RHEA:16229]

Not placed at a step:
Other members. Genes: OE88DRAFT_1657684 (A0A5C3N5H4)
